Pyridoxal 5'-phosphate salvage in Psychroflexus aurantiacus

Class: Cofactor metabolism. Proteins placed by automatic annotation (unreviewed entries).

Sub-pathway: pyridoxal 5'-phosphate from pyridoxine 5'-phosphate
Step 1 of 1: pyridoxal 5'-phosphate synthase (EC 1.4.3.5). Genes: pdxH (G3567_03895, A0A6B3QZL0)
  pyridoxine 5'-phosphate + O2 = pyridoxal 5'-phosphate + H2O2 [RHEA:15149]
  pyridoxamine 5'-phosphate + O2 + H2O = pyridoxal 5'-phosphate + H2O2 + NH4(+) [RHEA:15817]
